# O-Antigen nucleotide sugar biosynthesis - Flavobacterium humidisoli
KEGG pathway fhu00541
Organism: Flavobacterium humidisoli (Prokaryotes > Bacteria > Bacteroidota > Flavobacterium)
The steps and any description are KEGG's general ones. This genome's genes are matched to them by orthology.
Class: Metabolism > Glycan biosynthesis and metabolism

The O-antigen is a repetitive glycan polymer with a repeat unit of two to six sugar residues, and comprises the outermost and immunogenic domain of the lipopolysaccharide (map00540). Most of the sugar residues are derived from nucleotide sugars and the genes for their biosynthesis seem to be well conserved among Gram-negative bacterial species. They include UDP-sugars synthesized from Glc-1P via UDP-Glc or from GlcNAc-1P via UDP-GlcNAc, GDP-sugars synthesized from Fru-6P via GDP-Man, and dTDP-sugars and CDP-sugars synthesized from Glc-1P via dTDP-Glc and CDP-Glc, respectively. CMP-sugars are also synthesized from UDP-GlcNAc. The O-antigen nucleotide sugar biosynthesis genes often form gene clusters with glycosyltransferase genes and other processing genes such as for translocation and polymerization.

[CMP-KDO biosynthesis, ribulose-5P => CMP-KDO (module M00063, complete in this genome)]
(1) D-Ribulose 5-phosphate <=> D-Arabinose 5-phosphate. D-Arabinose 5-phosphate <=> D-Ribulose 5-phosphate (R01530, EC 5.3.1.13). Catalysed by arabinose-5-phosphate isomerase: M0M44_01425.
(2) D-Arabinose 5-phosphate => 3-Deoxy-D-manno-octulosonate 8-phosphate. 3-Deoxy-D-manno-octulosonate 8-phosphate + Orthophosphate <=> Phosphoenolpyruvate + D-Arabinose 5-phosphate + H2O (R03254, EC 2.5.1.55). Catalysed by 2-dehydro-3-deoxyphosphooctonate aldolase (KDO 8-P synthase): kdsA (M0M44_14775).
(3) 3-Deoxy-D-manno-octulosonate 8-phosphate => 3-Deoxy-D-manno-octulosonate. 3-Deoxy-D-manno-octulosonate 8-phosphate + H2O <=> 3-Deoxy-D-manno-octulosonate + Orthophosphate (R03350, EC 3.1.3.45). Catalysed by 3-deoxy-D-manno-octulosonate 8-phosphate phosphatase (KDO 8-P phosphatase): M0M44_17795.
(4) 3-Deoxy-D-manno-octulosonate => CMP-3-deoxy-D-manno-octulosonate. CTP + 3-Deoxy-D-manno-octulosonate <=> Diphosphate + CMP-3-deoxy-D-manno-octulosonate (R03351, EC 2.7.7.38). Catalysed by 3-deoxy-manno-octulosonate cytidylyltransferase (CMP-KDO synthetase): kdsB (M0M44_20875).

[dTDP-L-Rha biosynthesis, Glc-1P => dTDP-L-Rha (module M00793, complete in this genome)]
(1) D-Glucose 1-phosphate => dTDP-glucose. dTTP + D-Glucose 1-phosphate <=> Diphosphate + dTDP-glucose (R02328, EC 2.7.7.24). Catalysed by glucose-1-phosphate thymidylyltransferase: rfbA (M0M44_01610), M0M44_05490, M0M44_13380.
(2) dTDP-glucose => dTDP-4-oxo-6-deoxy-D-glucose. dTDP-glucose <=> dTDP-4-oxo-6-deoxy-D-glucose + H2O (R06513, EC 4.2.1.46). Catalysed by dTDP-glucose 4,6-dehydratase: rfbB (M0M44_01745), M0M44_05345.
(3) dTDP-4-oxo-6-deoxy-D-glucose <=> dTDP-4-dehydro-beta-L-rhamnose (R06514, EC 5.1.3.13). Catalysed by dTDP-4-dehydrorhamnose 3,5-epimerase: rfbC (M0M44_01620).
(4) dTDP-4-dehydro-beta-L-rhamnose => dTDP-L-rhamnose. dTDP-L-rhamnose + NADP+ <=> dTDP-4-dehydro-beta-L-rhamnose + NADPH + H+ (R02777, EC 1.1.1.133). Catalysed by dTDP-4-dehydrorhamnose reductase: rfbD (M0M44_01615).

[UDP-GalNAcA biosynthesis, UDP-GlcNAc => UDP-GalNAcA (module M01036, complete in this genome)]
(1) UDP-N-acetyl-alpha-D-glucosamine => UDP-N-acetyl-2-amino-2-deoxy-D-glucuronate. UDP-N-acetyl-alpha-D-glucosamine + 2 NAD+ + H2O <=> UDP-N-acetyl-2-amino-2-deoxy-D-glucuronate + 2 NADH + 2 H+ (R00421, EC 1.1.1.136). Catalysed by UDP-N-acetyl-D-glucosamine/UDP-N-acetyl-D-galactosamine dehydrogenase: M0M44_01760.
(2) UDP-N-acetyl-2-amino-2-deoxy-D-glucuronate <=> UDP-N-acetyl-D-galactosaminuronic acid (R08706, EC 5.1.3.45). Catalysed by UDP-N-acetylglucosamine/UDP-N-acetyl-alpha-D-glucosaminouronate 4-epimerase: M0M44_01775.
(3) From the substrate of step 1: UDP-N-acetyl-alpha-D-glucosamine <=> UDP-N-acetyl-D-galactosamine (R00418, EC 5.1.3.7). Catalysed by UDP-N-acetylglucosamine/UDP-N-acetyl-alpha-D-glucosaminouronate 4-epimerase: M0M44_01775.
(4) UDP-N-acetyl-D-galactosamine => UDP-N-acetyl-D-galactosaminuronic acid. UDP-N-acetyl-D-galactosamine + 2 NAD+ + H2O <=> UDP-N-acetyl-D-galactosaminuronic acid + 2 NADH + 2 H+ (R06894, EC 1.1.1.-). Catalysed by UDP-N-acetyl-D-glucosamine/UDP-N-acetyl-D-galactosamine dehydrogenase: M0M44_01760.

[CDP-Abe biosynthesis, Glc-1P => CDP-Abe (module M01030, partly present)]
(1) D-Glucose 1-phosphate <=> CDP-glucose. CTP + D-Glucose 1-phosphate <=> Diphosphate + CDP-glucose (R00956, EC 2.7.7.33). Catalysed by glucose-1-phosphate cytidylyltransferase: rfbF (M0M44_01725).
(2) CDP-glucose => CDP-4-dehydro-6-deoxy-D-glucose. CDP-glucose <=> CDP-4-dehydro-6-deoxy-D-glucose + H2O (R02426, EC 4.2.1.45). Catalysed by CDP-glucose 4,6-dehydratase: rfbG (M0M44_01720).
(3) CDP-4-dehydro-6-deoxy-D-glucose => CDP-4-dehydro-3,6-dideoxy-D-glucose. CDP-4-dehydro-3,6-dideoxy-D-glucose + NAD+ + H2O <=> CDP-4-dehydro-6-deoxy-D-glucose + NADH + H+ (R03391, EC 1.17.1.1). Catalysed by CDP-4-dehydro-6-deoxyglucose reductase, E1: rfbH (M0M44_01690). Alternatively: CDP-4-dehydro-3,6-dideoxy-D-glucose + NADP+ + H2O <=> CDP-4-dehydro-6-deoxy-D-glucose + NADPH + H+ (R03392, EC 1.17.1.1). Catalysed by CDP-4-dehydro-6-deoxyglucose reductase, E1: rfbH.
(4) CDP-4-dehydro-3,6-dideoxy-D-glucose => CDP-abequose. Reaction R08711. No gene is listed for this step.

[CMP-Neu5Ac biosynthesis, bacteria, UDP-GlcNAc => CMP-Neu5Ac (module M00922, partly present)]
(1) UDP-N-acetyl-alpha-D-glucosamine => N-Acetyl-D-mannosamine. UDP-N-acetyl-alpha-D-glucosamine + H2O <=> N-Acetyl-D-mannosamine + UDP (R00414, EC 3.2.1.183). Catalysed by UDP-N-acetylglucosamine 2-epimerase (hydrolysing): neuC (M0M44_01535).
(2) N-Acetyl-D-mannosamine => N-Acetylneuraminate. N-Acetylneuraminate + Orthophosphate <=> N-Acetyl-D-mannosamine + Phosphoenolpyruvate + H2O (R01804, EC 2.5.1.56). Catalysed by N-acetylneuraminate synthase: neuB (M0M44_01540).
(3) N-Acetylneuraminate <=> CMP-N-acetylneuraminate. Reaction R01117. No gene is listed for this step.

[Further reactions]
  UDP-glucose => UDP-glucuronate. UDP-glucose + H2O + 2 NAD+ <=> UDP-glucuronate + 2 NADH + 2 H+ (R00286, EC 1.1.1.22). Catalysed by UDPglucose 6-dehydrogenase: M0M44_01770.
  N-Acetyl-D-mannosamine 6-phosphate <=> N-Acetylneuraminate 9-phosphate. N-Acetylneuraminate 9-phosphate + Orthophosphate <=> N-Acetyl-D-mannosamine 6-phosphate + Phosphoenolpyruvate + H2O (R04435, EC 2.5.1.56). Catalysed by N-acetylneuraminate synthase: neuB.
  UDP-2-acetamido-2-deoxy-alpha-D-ribo-hex-3-uluronate => UDP-2-acetamido-3-amino-2,3-dideoxy-alpha-D-glucuronate. UDP-2-acetamido-2-deoxy-alpha-D-ribo-hex-3-uluronate + L-Glutamate <=> UDP-2-acetamido-3-amino-2,3-dideoxy-alpha-D-glucuronate + 2-Oxoglutarate (R10141, EC 2.6.1.98). Catalysed by UDP-2-acetamido-2-deoxy-ribo-hexuluronate aminotransferase: M0M44_08925.
  UDP-N-acetyl-alpha-D-glucosamine <=> UDP-N-acetyl-D-mannosamine (R00420, EC 5.1.3.14). Catalysed by UDP-N-acetylglucosamine 2-epimerase (non-hydrolysing): wecB (M0M44_05355).
  D-Mannose 1-phosphate <=> GDP-mannose. GTP + D-Mannose 1-phosphate <=> Diphosphate + GDP-mannose (R00885, EC 2.7.7.13). Catalysed by mannose-1-phosphate guanylyltransferase: M0M44_01750.

[Compounds on the reference map, across all species]
UDP-glucose; UDP-N-acetyl-alpha-D-glucosamine; UDP-alpha-D-galactose; D-Fructose 6-phosphate; GDP-mannose; D-Glucose 1-phosphate; CMP-N-acetylneuraminate; UDP-glucuronate; UDP-N-acetyl-D-galactosamine; N-Acetylneuraminate; D-Mannose 6-phosphate; GDP-L-fucose; CDP-glucose; UDP-D-galacturonate; D-Mannose 1-phosphate; N-Acetyl-D-mannosamine; dTDP-4-dehydro-beta-L-rhamnose; dTDP-glucose; UDP-N-acetyl-D-mannosamine; CDP-4-dehydro-6-deoxy-D-glucose; GDP-4-dehydro-6-deoxy-D-mannose; CDP-abequose; UDP-L-iduronate; GDP-6-deoxy-D-talose; GDP-6-deoxy-D-mannose; dTDP-6-deoxy-beta-L-talose; dTDP-L-rhamnose; CDP-3,6-dideoxy-D-glucose; CDP-3,6-dideoxy-D-mannose; UDP-alpha-D-galactofuranose; dTDP-4-amino-4,6-dideoxy-D-glucose; CDP-4-dehydro-3,6-dideoxy-D-glucose; dTDP-4-amino-4,6-dideoxy-D-galactose; N-Acetyl-alpha-D-glucosamine 1-phosphate; UDP-N-acetyl-2-amino-2-deoxy-D-glucuronate; UDP-2-acetamido-4-dehydro-2,6-dideoxyglucose; UDP-2-acetamido-4-amino-2,4,6-trideoxy-alpha-D-glucose; dTDP-4-acetamido-4,6-dideoxy-D-glucose; UDP-N-acetyl-D-mannosaminouronate; dTDP-D-fucose; dTDP-4-oxo-6-deoxy-D-glucose; dTDP-3-oxo-6-deoxy-D-glucose; dTDP-3-amino-3,6-dideoxy-D-glucose; UDP-N-acetyl-D-galactosaminuronic acid; CDP-4-dehydro-3,6-dideoxy-D-glucose epimer; CDP-ascarylose; UDP-2,3-diacetamido-2,3-dideoxy-alpha-D-glucuronate; UDP-2,3-diacetamido-2,3-dideoxy-alpha-D-mannuronate; UDP-2-acetamido-2,6-dideoxy-beta-L-arabino-hexos-4-ulose; dTDP-3-amino-3,6-dideoxy-alpha-D-galactopyranose; dTDP-3-dehydro-6-deoxy-alpha-D-galactopyranose; UDP-4-amino-4,6-dideoxy-N-acetyl-beta-L-altrosamine; UDP-2,4-bis(acetamido)-2,4,6-trideoxy-beta-L-altropyranose; 2,4-Bis(acetamido)-2,4,6-trideoxy-beta-L-altropyranose; Pseudaminic acid; CMP-pseudaminic acid; dTDP-3-acetamido-3,6-dideoxy-alpha-D-galactopyranose; UDP-2-acetamido-3-amino-2,3-dideoxy-alpha-D-glucuronate; UDP-2-acetamido-2-deoxy-alpha-D-ribo-hex-3-uluronate; dTDP-4-acetamido-4,6-dideoxy-alpha-D-galactose; GDP-4-dehydro-3,6-dideoxy-alpha-D-mannose; GDP-beta-L-colitose; GDP-4-amino-4,6-dideoxy-alpha-D-mannose; GDP-4-acetamido-4,6-dideoxy-alpha-D-mannose; dTDP-alpha-D-fucofuranose; UDP-2-acetamido-2,6-dideoxy-beta-L-talose; UDP-2-acetamido-2,6-dideoxy-beta-L-lyxo-4-hexulose; UDP-N-acetyl-beta-L-fucosamine; UDP-2-acetamido-2-deoxy-alpha-D-galacturonamide; UDP-2,3-dideoxy-2-acetamido-3-acetamidino-alpha-D-mannuronic acid; UDP-2-acetamido-4-(D-alanylamino)-2,4,6-trideoxy-alpha-D-glucopyranose; UDP-2-acetamido-4-(D-alanylamino)-2,4,6-trideoxy-alpha-D-mannopyranose; 2-Acetamido-4-(D-alanylamino)-2,4,6-trideoxy-D-mannopyranose; 5-N-Acetyl-7-N-(D-alanyl)-legionaminic acid; CMP-5-N-acetyl-7-N-(D-alanyl)-legionaminic acid; UDP-2,4-diacetamido-2,4,6-trideoxy-beta-L-idose; UDP-2,4-diacetamido-2,4,6-trideoxy-beta-L-gulose; 2,4-Diacetamido-2,4,6-trideoxy-beta-L-gulose; 5,7-Diacetamido-3,5,7,9-tetradeoxy-L-glycero-D-galacto-non-2-ulosonic acid; CMP-5,7-diacetamido-3,5,7,9-tetradeoxy-L-glycero-D-galacto-non-2-ulosonic acid; dTDP-3-acetamido-3,6-dideoxy-alpha-D-glucose; UDP-2-acetamido-2,6-dideoxy-beta-L-mannose; UDP-2-acetamido-2,6-dideoxy-beta-L-glucose; UDP-2-acetamido-2,6-dideoxy-alpha-D-galactose; UDP-2-acetamido-2,6-dideoxy-alpha-D-glucose; UDP-2,6-dideoxy-2-acetamidino-beta-L-galactose; UDP-4-amino-4,6-dideoxy-N-acetyl-beta-L-idosamine; GDP-N-formyl-alpha-D-perosamine; UDP-2-acetamido-4-amino-2,4,6-trideoxy-D-galactose; UDP-2-acetamido-2-deoxy-L-altruronic acid

[Modules complete in this genome]
  CMP-KDO biosynthesis, ribulose-5P => CMP-KDO (M00063)
  dTDP-L-Rha biosynthesis, Glc-1P => dTDP-L-Rha (M00793)
  UDP-GalNAcA biosynthesis, UDP-GlcNAc => UDP-GalNAcA (M01036)

[Related pathways]
  Amino sugar and nucleotide sugar metabolism
